Organism: Boletus reticuloceps. Proteins placed by automatic annotation (unreviewed entries).

Sub-pathway: S-adenosyl-L-methionine from L-methionine
Step 1 of 1: methionine adenosyltransferase (EC 2.5.1.6). Genes: JVT61DRAFT_2216 (A0A8I2YPW6)
  L-methionine + ATP + H2O = S-adenosyl-L-methionine + phosphate + diphosphate [RHEA:21080]

Not placed at a step:
Other members. Genes: JVT61DRAFT_15356 (A0A8I2YVT8)

Pathway: S-adenosyl-L-methionine biosynthesis (amino-acid biosynthesis) in Boletus reticuloceps.
